Organism: Rufibacter latericius. Proteins placed by automatic annotation (unreviewed entries).

Sub-pathway: N-formimidoyl-L-glutamate from L-histidine
Step 1 of 3: histidine ammonia-lyase (EC 4.3.1.3). Genes: hutH (EFB08_20355, A0A3M9MA63)
  L-histidine = trans-urocanate + NH4(+) [RHEA:21232]
Step 2 of 3: urocanate hydratase (EC 4.2.1.49). Genes: hutU (EFB08_22670, A0A3M9M8Y5)
  4-imidazolone-5-propanoate = trans-urocanate + H2O [RHEA:13101]

Sub-pathway: L-glutamate from N-formimidoyl-L-glutamate (hydrolase route)
Step 1 of 1: formimidoylglutamase (EC 3.5.3.8). Genes: hutG (EFB08_22685, A0A3M9M8Q8)
  N-formimidoyl-L-glutamate + H2O = formamide + L-glutamate [RHEA:22492]

Pathway: L-histidine degradation into L-glutamate (amino-acid degradation) in Rufibacter latericius.
